L-methionine biosynthesis via salvage pathway in Uncinocarpus reesii 1704

Class: Amino-acid biosynthesis. Proteins placed by automatic annotation (unreviewed entries).

Sub-pathway: L-methionine from S-methyl-5-thio-alpha-D-ribose 1-phosphate
Step 5 of 6: acireductone dioxygenase (Fe(2+)-requiring) (EC 1.13.11.54); acireductone dioxygenase (Ni(2+)-requiring) (EC 1.13.11.53). Genes: ADI1 (UREG_03084, C4JP25)
  1,2-dihydroxy-5-(methylsulfanyl)pent-1-en-3-one + O2 = 4-methylsulfanyl-2-oxobutanoate + formate + 2 H(+) [RHEA:24504]
  1,2-dihydroxy-5-(methylsulfanyl)pent-1-en-3-one + O2 = 3-(methylsulfanyl)propanoate + CO + formate + 2 H(+) [RHEA:14161]
